A KEGG organism pathway
Organism: Corynebacterium crudilactis (Prokaryotes > Bacteria > Actinomycetota > Corynebacterium)
The steps and any description are KEGG's general ones. This genome's genes are matched to them by orthology.

Reactions
- L-Glutamate => gamma-L-Glutamyl-L-cysteine. ATP + L-Glutamate + L-Cysteine <=> ADP + Orthophosphate + gamma-L-Glutamyl-L-cysteine (R00894, EC 6.3.2.2). Catalysed by glutamate---cysteine ligase / carboxylate-amine ligase: ccrud_12350.
- 5-Oxoproline => L-Glutamate. ATP + 5-Oxoproline + 2 H2O <=> ADP + Orthophosphate + L-Glutamate (R00251, EC 3.5.2.9). Catalysed by 5-oxoprolinase (ATP-hydrolysing) subunit A: ccrud_04935.
- Glutathione => Glutathione disulfide. Hydrogen peroxide + 2 Glutathione <=> Glutathione disulfide + 2 H2O (R00274, EC 1.11.1.9). Catalysed by glutathione peroxidase: ccrud_11685.
- Glutathione => Cys-Gly + L-Glutamate. Glutathione + H2O <=> Cys-Gly + L-Glutamate (R00494, EC 3.4.19.13). Catalysed by gamma-glutamyltranspeptidase / glutathione hydrolase: ccrud_04735.
- Cys-Gly => Glycine + L-Cysteine. Cys-Gly + H2O <=> L-Cysteine + Glycine (R00899, EC 3.4.11.1, 3.4.11.2). Catalysed by leucyl aminopeptidase: ccrud_09705; aminopeptidase N: ccrud_10780.
- Glutathione + L-Amino acid => (5-L-Glutamyl)-L-amino acid + Cys-Gly. Glutathione + L-Amino acid <=> Cys-Gly + (5-L-Glutamyl)-L-amino acid (R01262, EC 2.3.2.2). Catalysed by gamma-glutamyltranspeptidase / glutathione hydrolase: ccrud_04735.
- R-S-Glutathione => R-S-Cysteinylglycine + L-Glutamate. R-S-Glutathione + H2O <=> R-S-Cysteinylglycine + L-Glutamate (R03916, EC 2.3.2.2). Catalysed by gamma-glutamyltranspeptidase / glutathione hydrolase: ccrud_04735.
- R-S-Cysteinylglycine => S-Substituted L-cysteine + Glycine. R-S-Cysteinylglycine + H2O <=> S-Substituted L-cysteine + Glycine (R04951, EC 3.4.11.1, 3.4.11.2). Catalysed by leucyl aminopeptidase: ccrud_09705; aminopeptidase N: ccrud_10780.
- NADP+ => NADPH. Isocitrate + NADP+ <=> 2-Oxoglutarate + CO2 + NADPH + H+ (R00267, EC 1.1.1.42). Catalysed by isocitrate dehydrogenase: ccrud_03300.
- NADP+ => NADPH. 6-Phospho-D-gluconate + NADP+ <=> D-Ribulose 5-phosphate + CO2 + NADPH + H+ (R01528, EC 1.1.1.44). Catalysed by 6-phosphogluconate dehydrogenase: ccrud_07035.
- NADP+ => NADPH. beta-D-Glucose 6-phosphate + NADP+ <=> D-Glucono-1,5-lactone 6-phosphate + NADPH + H+ (R02736, EC 1.1.1.363, 1.1.1.49). Catalysed by glucose-6-phosphate 1-dehydrogenase: ccrud_07620.
- Putrescine => Spermidine. S-Adenosylmethioninamine + Putrescine <=> 5'-Methylthioadenosine + Spermidine (R01920, EC 2.5.1.16). Catalysed by spermidine synthase: ccrud_12170.
- Cadaverine => Aminopropylcadaverine. S-Adenosylmethioninamine + Cadaverine <=> 5'-Methylthioadenosine + Aminopropylcadaverine (R08359, EC 2.5.1.16). Catalysed by spermidine synthase: ccrud_12170.

The pathway described above: Glutathione metabolism - Corynebacterium crudilactis
KEGG pathway ccjz00480
Class: Metabolism > Metabolism of other amino acids
